CDP-diacylglycerol biosynthesis in Labedella endophytica

Class: Phospholipid metabolism. Proteins placed by automatic annotation (unreviewed entries).

Sub-pathway: CDP-diacylglycerol from sn-glycerol 3-phosphate
Step 3 of 3: phosphatidate cytidylyltransferase (EC 2.7.7.41). Genes: ELQ94_15475 (A0A3S0WVB2)
  a 1,2-diacyl-sn-glycero-3-phosphate + CTP + H(+) = a CDP-1,2-diacyl-sn-glycerol + diphosphate [RHEA:16229]
